# Coenzyme metabolism > molybdenum cofactor biosynthesis > molybdopterin biosynthesis > molybdopterin synthase complex

Organism: Olea europaea
Source: MapMan bin assignment (PLAZA 5.0)

Coenzyme metabolism > molybdenum cofactor biosynthesis > molybdopterin biosynthesis > molybdopterin synthase complex > catalytic component CNX6 (2):
- Oeu041722.1
- Oeu046204.1

Identifier: 7.1.2.2
Parent bin: Coenzyme metabolism > molybdenum cofactor biosynthesis > molybdopterin biosynthesis
Child terms with annotated genes: Coenzyme metabolism > molybdenum cofactor biosynthesis > molybdopterin biosynthesis > molybdopterin synthase complex > catalytic component CNX6 (2)
